One subsystem of AGORA2 Natranaerovirga pectinivora DSM 24629, a genome-scale metabolic model of Natranaerovirga pectinivora DSM 24629, version 2.01: 4 reactions and 4 genes.
Reactions are grouped by the subsystem they have in other AGORA2 strains.

- Dimethylallyl diphosphate + Isopentenyl diphosphate -> Geranyl diphosphate + Diphosphate in the cytoplasm. Dimethylallyltranstransferase (EC 2.5.1.1), encoded by Natranaerovirga_pectinivora_DSM_24629__.RAST.CDS.218 and unknown genes. Rhea 22411; KEGG R01658; MetaNetX MNXR97512.
- Geranyl diphosphate + Isopentenyl diphosphate -> Farnesyl diphosphate + Diphosphate in the cytoplasm. Geranyltranstransferase (EC 2.5.1.10), encoded by Natranaerovirga_pectinivora_DSM_24629__.RAST.CDS.218 and unknown genes. Rhea 19364; KEGG R02003; MetaNetX MNXR99634.
- Farnesyl diphosphate + Isopentenyl diphosphate -> 2-trans,6-trans,10-trans-geranylgeranyl diphosphate(3-) + Diphosphate in the cytoplasm. Farnesyltranstransferase (EC 2.5.1.29), encoded by Natranaerovirga_pectinivora_DSM_24629__.RAST.CDS.2809. MetaNetX MNXR55435.
- Farnesyl diphosphate + Isopentenyl diphosphate -> Diphosphate + trans,trans,cis-Geranylgeranyl diphosphate in the cytoplasm. Farnesyltranstransferase (Trans, Trans, Cis-Geranylgeranyl Diphosphate-Generating) (EC 2.5.1.-), encoded by Natranaerovirga_pectinivora_DSM_24629__.RAST.CDS.1654 or Natranaerovirga_pectinivora_DSM_24629__.RAST.CDS.1154. MetaNetX MNXR99666.

Subsystem: Cholesterol metabolism